L-histidine biosynthesis in Maribacter stanieri

Class: Amino-acid biosynthesis. Proteins placed by automatic annotation (unreviewed entries).

Sub-pathway: L-histidine from 5-phospho-alpha-D-ribose 1-diphosphate
Step 1 of 9: ATP phosphoribosyltransferase (EC 2.4.2.17). Genes: hisG (SAMN04488010_3349, A0A1I6K1D1)
  1-(5-phospho-beta-D-ribosyl)-ATP + diphosphate = 5-phospho-alpha-D-ribose 1-diphosphate + ATP [RHEA:18473]
Step 3 of 9: phosphoribosyl-AMP cyclohydrolase (EC 3.5.4.19); phosphoribosyl-ATP diphosphatase (EC 3.6.1.31). Genes: hisI (SAMN04488010_3360, A0A1I6K1L7)
  1-(5-phospho-beta-D-ribosyl)-5'-AMP + H2O = 1-(5-phospho-beta-D-ribosyl)-5-[(5-phospho-beta-D-ribosylamino)methylideneamino]imidazole-4-carboxamide [RHEA:20049]
  1-(5-phospho-beta-D-ribosyl)-ATP + H2O = 1-(5-phospho-beta-D-ribosyl)-5'-AMP + diphosphate + H(+) [RHEA:22828]
Step 4 of 9: 1-(5-phosphoribosyl)-5-[(5-phosphoribosylamino)methylideneamino]imidazole-4-carboxamide isomerase (EC 5.3.1.16). Genes: hisA (SAMN04488010_3357, A0A1I6K147)
  1-(5-phospho-beta-D-ribosyl)-5-[(5-phospho-beta-D-ribosylamino)methylideneamino]imidazole-4-carboxamide = 5-[(5-phospho-1-deoxy-D-ribulos-1-ylimino)methylamino]-1-(5-phospho-beta-D-ribosyl)imidazole-4-carboxamide [RHEA:15469]
Step 5 of 9: imidazole glycerol-phosphate synthase (EC 4.3.2.10). Genes: hisF (SAMN04488010_3359, A0A1I6K181)
  5-[(5-phospho-1-deoxy-D-ribulos-1-ylimino)methylamino]-1-(5-phospho-beta-D-ribosyl)imidazole-4-carboxamide + L-glutamine = D-erythro-1-(imidazol-4-yl)glycerol 3-phosphate + 5-amino-1-(5-phospho-beta-D-ribosyl)imidazole-4-carboxamide + L-glutamate + H(+) [RHEA:24793]
Step 5 of 9: imidazole glycerol-phosphate synthase (EC 4.3.2.10); glutaminase (EC 3.5.1.2). Genes: hisH (SAMN04488010_3354, A0A1I6K146)
  5-[(5-phospho-1-deoxy-D-ribulos-1-ylimino)methylamino]-1-(5-phospho-beta-D-ribosyl)imidazole-4-carboxamide + L-glutamine = D-erythro-1-(imidazol-4-yl)glycerol 3-phosphate + 5-amino-1-(5-phospho-beta-D-ribosyl)imidazole-4-carboxamide + L-glutamate + H(+) [RHEA:24793]
  L-glutamine + H2O = L-glutamate + NH4(+) [RHEA:15889]
Step 6 of 9: imidazoleglycerol-phosphate dehydratase (EC 4.2.1.19); histidinol-phosphatase (EC 3.1.3.15). Genes: hisB (SAMN04488010_3352, A0A1I6K106)
  D-erythro-1-(imidazol-4-yl)glycerol 3-phosphate = 3-(imidazol-4-yl)-2-oxopropyl phosphate + H2O [RHEA:11040]
  L-histidinol phosphate + H2O = L-histidinol + phosphate [RHEA:14465]
Step 7 of 9: histidinol-phosphate transaminase (EC 2.6.1.9). Genes: hisC (SAMN04488010_3351, A0A1I6K0Z6)
  L-histidinol phosphate + 2-oxoglutarate = 3-(imidazol-4-yl)-2-oxopropyl phosphate + L-glutamate [RHEA:23744]
Step 9 of 9: histidinol dehydrogenase (EC 1.1.1.23). Genes: hisD (SAMN04488010_3350, A0A1I6K127)
  L-histidinol + 2 NAD(+) + H2O = L-histidine + 2 NADH + 3 H(+) [RHEA:20641]
